Clusters of the STRING functional association network
Organism: Streptomyces olivochromogenes

Mixed, incl. Corrinoid adenosyltransferase PduO/GlcC-like, and Fumarylacetoacetase-like, C-terminal: KUN43995.1 (NAD-dependent succinate-semialdehyde dehydrogenase); KUN43996.1 (2-keto-4-pentenoate hydratase); KUN43997.1 (Glyoxalase); KUN43998.1 (Alpha/beta hydrolase); KUN43999.1 (Hypothetical protein)
Mixed, incl. Sigma factor antagonist activity, and Acetyltransferase (GNAT) domain: KUN43418.1 (Hypothetical protein); KUN43419.1 (Hypothetical protein); KUN43420.1 (Hypothetical protein); KUN43421.1 (Hypothetical protein); KUN43422.1 (Acetyltransferase)
Mixed, incl. 3-hydroxyisobutyrate dehydrogenase-related, conserved site, and DUF35 OB-fold domain, acyl-CoA-associated: KUN43899.1 (Ferredoxin); KUN43900.1 (Cytochrome); KUN43901.1 (3-ketoacyl-CoA thiolase); KUN43902.1 (Thioesterase); KUN43903.1 (DoxX family protein); KUN43904.1 (6-phosphogluconate dehydrogenase)
Protein of unknown function DUF2690, and Protein of unknown function DUF4291: AQJ27_05535 (Uncharacterized protein); KUN48145.1 (RNA-binding protein); KUN47118.1 (Hypothetical protein); KUN46201.1 (Hypothetical protein); AQJ27_31370 (DUF89 domain-containing protein)
Mixed, incl. Virulence activator alpha C-term, and Methyltransferase domain: KUN45512.1 (Hypothetical protein); KUN45513.1 (PadR family transcriptional regulator); KUN44797.1 (SAM-dependent methyltransferase); KUN42820.1 (Hypothetical protein); KUN34321.1 (Hypothetical protein)
Mixed, incl. Biotin-protein ligase activity, and YtcJ like: KUN49927.1 (Extradiol dioxygenase); KUN49928.1 (Pyridoxamine 5'-phosphate oxidase); KUN49968.1 (TetR family transcriptional regulator); KUN49929.1 (Amino acid transporter); KUN49930.1 (Amidohydrolase)
Mostly uncharacterized, incl. Ectoine catabolic process, and XFP N-terminal domain: KUN48134.1 (Hypothetical protein); KUN48135.1 (Hypothetical protein); KUN47457.1 (Aminoglycoside phosphotransferase); KUN45373.1 (MFS transporter); KUN45374.1 (TetR family transcriptional regulator); KUN38707.1 (NUDIX hydrolase); KUN38709.1 (Hypothetical protein); KUN38710.1 (Mandelate racemase); KUN38711.1 (Hypothetical protein); KUN38712.1 (Methyltransferase type 12); KUN38713.1 (phytanoyl-CoA dioxygenase); KUN38714.1 (Translation factor SUA5); KUN38715.1 (Phosphoketolase); KUN38716.1 (phytanoyl-CoA dioxygenase); KUN38717.1 (ATP/GTP-binding protein); KUN38375.1 (MFS transporter); KUN38376.1 (LysR family transcriptional regulator)
Ectoine catabolic process, and XFP N-terminal domain: KUN38712.1 (Methyltransferase type 12); KUN38713.1 (phytanoyl-CoA dioxygenase); KUN38714.1 (Translation factor SUA5); KUN38715.1 (Phosphoketolase); KUN38716.1 (phytanoyl-CoA dioxygenase)
Mixed, incl. Chromatin associated protein KTI12 , and Transcription cis-regulatory region binding: KUN47457.1 (Aminoglycoside phosphotransferase); KUN45373.1 (MFS transporter); KUN45374.1 (TetR family transcriptional regulator); KUN38717.1 (ATP/GTP-binding protein); KUN38375.1 (MFS transporter); KUN38376.1 (LysR family transcriptional regulator)
Mostly uncharacterized, incl. Methyltransferase type 11, and Porin PorA: KUN49730.1 (Hypothetical protein); KUN48254.1 (Hypothetical protein); KUN47158.1 (Hypothetical protein); AQJ27_14440 (Monooxygenase); KUN46689.1 (D-aspartate ligase); KUN46480.1 (AAA family ATPase); KUN45974.1 (Hypothetical protein); KUN45975.1 (Glycosyl transferase); KUN45976.1 (SAM-dependent methyltransferase); KUN45977.1 (Coagulation factor 5/8 type domain-containing protein); KUN45978.1 (Condensation protein); KUN45979.1 (SAM-dependent methyltransferase); KUN46080.1 (Hypothetical protein); KUN45980.1 (Hypothetical protein); KUN45981.1 (Methyltransferase FkbM); KUN45982.1 (Hypothetical protein); KUN44856.1 (Hypothetical protein); KUN44042.1 (MFS transporter); KUN43240.1 (Hypothetical protein); AQJ27_34710 (Hydrolase); KUN42705.1 (Hypothetical protein); KUN42596.1 (Hypothetical protein); KUN42318.1 (MBL fold metallo-hydrolase); hcaR_1-2 (LysR family transcriptional regulator); KUN40634.1 (Glycosyl transferase); KUN40635.1 (Galactose oxidase); KUN38720.1 (DNA-binding protein); KUN38721.1 (Hypothetical protein); whiB_2-2 (WhiB family transcriptional regulator); KUN38723.1 (Hypothetical protein); KUN38724.1 (Hypothetical protein); KUN38725.1 (Hypothetical protein); KUN38768.1 (Mobilization protein); KUN38769.1 (Mobilization protein); KUN38726.1 (Hypothetical protein); KUN38727.1 (Hypothetical protein); AQJ27_46855 (Uncharacterized protein); srkA (Hypothetical protein); KUN35325.1 (Hypothetical protein); KUN34575.1 (Crp/Fnr family transcriptional regulator); KUN34576.1 (Cyclase); KUN34577.1 (SAM-dependent methyltransferase)
Mostly uncharacterized, incl. Methyltransferase type 11, and Porin PorA: KUN49730.1 (Hypothetical protein); KUN48254.1 (Hypothetical protein); KUN47158.1 (Hypothetical protein); AQJ27_14440 (Monooxygenase); KUN46689.1 (D-aspartate ligase); KUN46480.1 (AAA family ATPase); KUN45974.1 (Hypothetical protein); KUN45975.1 (Glycosyl transferase); KUN45976.1 (SAM-dependent methyltransferase); KUN45977.1 (Coagulation factor 5/8 type domain-containing protein); KUN45978.1 (Condensation protein); KUN45979.1 (SAM-dependent methyltransferase); KUN46080.1 (Hypothetical protein); KUN45980.1 (Hypothetical protein); KUN45981.1 (Methyltransferase FkbM); KUN45982.1 (Hypothetical protein); KUN44856.1 (Hypothetical protein); KUN44042.1 (MFS transporter); KUN43240.1 (Hypothetical protein); KUN42596.1 (Hypothetical protein); KUN40634.1 (Glycosyl transferase); KUN40635.1 (Galactose oxidase); KUN38720.1 (DNA-binding protein); KUN38721.1 (Hypothetical protein); whiB_2-2 (WhiB family transcriptional regulator); KUN38723.1 (Hypothetical protein); KUN38724.1 (Hypothetical protein); KUN38725.1 (Hypothetical protein); KUN38768.1 (Mobilization protein); KUN38769.1 (Mobilization protein); KUN38726.1 (Hypothetical protein); KUN38727.1 (Hypothetical protein); AQJ27_46855 (Uncharacterized protein)
Mostly uncharacterized, incl. Methyltransferase type 11, and Porin PorA: KUN49730.1 (Hypothetical protein); KUN48254.1 (Hypothetical protein); KUN47158.1 (Hypothetical protein); AQJ27_14440 (Monooxygenase); KUN46689.1 (D-aspartate ligase); KUN46480.1 (AAA family ATPase); KUN45974.1 (Hypothetical protein); KUN45975.1 (Glycosyl transferase); KUN45976.1 (SAM-dependent methyltransferase); KUN45977.1 (Coagulation factor 5/8 type domain-containing protein); KUN45978.1 (Condensation protein); KUN45979.1 (SAM-dependent methyltransferase); KUN46080.1 (Hypothetical protein); KUN45980.1 (Hypothetical protein); KUN45981.1 (Methyltransferase FkbM); KUN45982.1 (Hypothetical protein); KUN44856.1 (Hypothetical protein); KUN44042.1 (MFS transporter); KUN43240.1 (Hypothetical protein); KUN42596.1 (Hypothetical protein); KUN40634.1 (Glycosyl transferase); KUN40635.1 (Galactose oxidase); AQJ27_46855 (Uncharacterized protein)
Mostly uncharacterized, incl. Fusaric acid resistance protein family, and Galactose oxidase/kelch, beta-propeller: KUN49730.1 (Hypothetical protein); KUN48254.1 (Hypothetical protein); KUN47158.1 (Hypothetical protein); AQJ27_14440 (Monooxygenase); KUN46689.1 (D-aspartate ligase); KUN46480.1 (AAA family ATPase); KUN44856.1 (Hypothetical protein); KUN44042.1 (MFS transporter); KUN42596.1 (Hypothetical protein); KUN40634.1 (Glycosyl transferase); KUN40635.1 (Galactose oxidase); AQJ27_46855 (Uncharacterized protein)
Mixed, incl. Fusaric acid resistance protein family, and Major Facilitator Superfamily: KUN48254.1 (Hypothetical protein); KUN46480.1 (AAA family ATPase); KUN44042.1 (MFS transporter); KUN42596.1 (Hypothetical protein); AQJ27_46855 (Uncharacterized protein)
Mixed, incl. Porin PorA, and Methyltransferase FkbM: KUN45974.1 (Hypothetical protein); KUN45975.1 (Glycosyl transferase); KUN45976.1 (SAM-dependent methyltransferase); KUN45977.1 (Coagulation factor 5/8 type domain-containing protein); KUN45978.1 (Condensation protein); KUN45979.1 (SAM-dependent methyltransferase); KUN46080.1 (Hypothetical protein); KUN45980.1 (Hypothetical protein); KUN45981.1 (Methyltransferase FkbM); KUN45982.1 (Hypothetical protein)
Mixed, incl. Demethylmenaquinone methyltransferase activity, and Capsule organization: KUN45975.1 (Glycosyl transferase); KUN45976.1 (SAM-dependent methyltransferase); KUN45977.1 (Coagulation factor 5/8 type domain-containing protein); KUN46080.1 (Hypothetical protein); KUN45980.1 (Hypothetical protein)
Mixed, incl. Primosome complex, and Transcription factor WhiB: KUN38720.1 (DNA-binding protein); KUN38721.1 (Hypothetical protein); whiB_2-2 (WhiB family transcriptional regulator); KUN38723.1 (Hypothetical protein); KUN38724.1 (Hypothetical protein); KUN38725.1 (Hypothetical protein)
Mixed, incl. Terpene cyclase-like 2, and Type 2A encapsulin shell protein SrpI-like: AQJ27_34710 (Hydrolase); KUN42705.1 (Hypothetical protein); KUN34575.1 (Crp/Fnr family transcriptional regulator); KUN34576.1 (Cyclase); KUN34577.1 (SAM-dependent methyltransferase)
Mostly uncharacterized, incl. UbiC transcription regulator-associated, and Glycosyl transferase family 2: KUN49313.1 (Hypothetical protein); KUN47841.1 (Histidine kinase); KUN47843.1 (Xylan 1,4-beta-xylosidase); KUN47844.1 (Hypothetical protein); KUN47845.1 (Polysaccharide deacetylase); KUN47846.1 (Family 2 glycosyl transferase); KUN47847.1 (Glycosyl transferase); KUN47864.1 (Hypothetical protein); KUN47848.1 (Lipase); KUN47344.1 (Superoxide dismutase); KUN46903.1 (GntR family transcriptional regulator); KUN46434.1 (Hypothetical protein); KUN46435.1 (Hypothetical protein); KUN46436.1 (NUDIX hydrolase); KUN46437.1 (GntR family transcriptional regulator); KUN46438.1 (Hypothetical protein); KUN46439.1 (Conjugal transfer protein TraS); KUN46440.1 (SpdA protein); KUN46565.1 (Mobile element transfer); KUN46441.1 (Hypothetical protein); KUN46442.1 (SpdD protein); KUN44679.1 (Cellulose biosynthesis protein CelD); KUN43195.1 (LacI family transcriptional regulator); KUN43196.1 (Amidohydrolase); KUN43197.1 (Cysteine dioxygenase); KUN42256.1 (Acetyltransferase); KUN42257.1 (Hypothetical protein); KUN42310.1 (GntR family transcriptional regulator); KUN42311.1 (RNA polymerase subunit sigma-24); KUN42312.1 (Alpha/beta hydrolase); KUN42316.1 (Acetyltransferase); KUN33604.1 (Transposase)
Mixed, incl. Ring hydroxylating alpha subunit (catalytic domain), and TauD/TfdA-like domain: KUN43889.1 (Amidohydrolase); KUN43890.1 (Hypothetical protein); KUN43891.1 ((2Fe-2S)-binding protein); KUN43892.1 (Alkylhydroperoxidase); KUN43893.1 (Short-chain dehydrogenase); KUN43894.1 (Taurine catabolism dioxygenase TauD)
Mostly uncharacterized, incl. Glycosyl transferase family 2, and Cysteine dioxygenase type I: KUN49313.1 (Hypothetical protein); KUN47841.1 (Histidine kinase); KUN47843.1 (Xylan 1,4-beta-xylosidase); KUN47844.1 (Hypothetical protein); KUN47845.1 (Polysaccharide deacetylase); KUN47846.1 (Family 2 glycosyl transferase); KUN47847.1 (Glycosyl transferase); KUN47864.1 (Hypothetical protein); KUN47848.1 (Lipase); KUN47344.1 (Superoxide dismutase); KUN46903.1 (GntR family transcriptional regulator); KUN44679.1 (Cellulose biosynthesis protein CelD); KUN43195.1 (LacI family transcriptional regulator); KUN43196.1 (Amidohydrolase); KUN43197.1 (Cysteine dioxygenase); KUN42256.1 (Acetyltransferase); KUN42257.1 (Hypothetical protein); KUN33604.1 (Transposase)
Mixed, incl. Cysteine dioxygenase type I, and Transposase, Helix-turn-helix domain: KUN49313.1 (Hypothetical protein); KUN47344.1 (Superoxide dismutase); KUN43195.1 (LacI family transcriptional regulator); KUN43196.1 (Amidohydrolase); KUN43197.1 (Cysteine dioxygenase); KUN33604.1 (Transposase)
BioF2-like, acetyltransferase domain, and Glycosyl transferase family 2: KUN47844.1 (Hypothetical protein); KUN47845.1 (Polysaccharide deacetylase); KUN47846.1 (Family 2 glycosyl transferase); KUN47847.1 (Glycosyl transferase); KUN44679.1 (Cellulose biosynthesis protein CelD)
Mixed, incl. UbiC transcription regulator-associated, and Mobile element transfer: KUN46434.1 (Hypothetical protein); KUN46435.1 (Hypothetical protein); KUN46436.1 (NUDIX hydrolase); KUN46437.1 (GntR family transcriptional regulator); KUN46438.1 (Hypothetical protein); KUN46439.1 (Conjugal transfer protein TraS); KUN46440.1 (SpdA protein); KUN46565.1 (Mobile element transfer); KUN46441.1 (Hypothetical protein); KUN46442.1 (SpdD protein); KUN42310.1 (GntR family transcriptional regulator); KUN42311.1 (RNA polymerase subunit sigma-24); KUN42312.1 (Alpha/beta hydrolase); KUN42316.1 (Acetyltransferase)
Mixed, incl. Mobile element transfer, and FtsK/SpoIIIE family: KUN46438.1 (Hypothetical protein); KUN46439.1 (Conjugal transfer protein TraS); KUN46440.1 (SpdA protein); KUN46565.1 (Mobile element transfer); KUN46441.1 (Hypothetical protein); KUN46442.1 (SpdD protein)
UbiC transcription regulator-associated, and RNA polymerase sigma-70, ECF type: KUN46437.1 (GntR family transcriptional regulator); KUN42310.1 (GntR family transcriptional regulator); KUN42311.1 (RNA polymerase subunit sigma-24); KUN42312.1 (Alpha/beta hydrolase); KUN42316.1 (Acetyltransferase)
Mostly uncharacterized, incl. Replication initiator protein, and Integrase, catalytic domain: AQJ27_05975 (Uncharacterized protein); KUN48330.1 (Hypothetical protein); KUN48331.1 (Integrase); KUN48332.1 (DNA-binding protein); KUN48333.1 (Replication initiation protein); KUN48334.1 (Hypothetical protein); KUN48335.1 (SpdD-like protein); KUN48336.1 (Mobile element transfer); KUN48337.1 (SpdA protein); KUN48338.1 (Hypothetical protein); KUN48339.1 (Plasmid transfer protein); KUN48340.1 (Hypothetical protein); KUN47530.1 (Protein kinase); KUN47531.1 (Hypothetical protein); KUN47532.1 (Hypothetical protein); KUN47533.1 (Aminoglycoside phosphotransferase); KUN47534.1 (zf-TFIIB domain containing protein); KUN46922.1 (Hypothetical protein); KUN46923.1 (GntR family transcriptional regulator); KUN46924.1 (Hypothetical protein); KUN46925.1 (Cell division protein FtsK); KUN46926.1 (Hypothetical protein); KUN46927.1 (Plasmid replication initiator protein); KUN46443.1 (Hypothetical protein); KUN46444.1 (Replication initiation protein); KUN46566.1 (Excisionase); KUN46445.1 (Integrase); KUN46504.1 (ArsR family transcriptional regulator); KUN46572.1 (MFS transporter); KUN46069.1 (FmdB family transcriptional regulator); KUN45641.1 (Integrase); KUN45642.1 (DNA-binding protein); KUN45643.1 (Replication initiation protein); KUN45644.1 (Hypothetical protein); KUN45645.1 (Hypothetical protein); KUN45646.1 (Hypothetical protein); KUN45647.1 (Hypothetical protein); KUN45648.1 (Mobile element transfer); KUN45649.1 (SpdA protein); KUN45650.1 (Hypothetical protein); KUN45651.1 (Hypothetical protein); KUN45652.1 (Plasmid transfer protein); KUN45653.1 (Hypothetical protein); KUN45654.1 (Antibiotic biosynthesis monooxygenase); KUN45655.1 (Transcriptional regulator); KUN45507.1 (Hypothetical protein); KUN44898.1 (GntR family transcriptional regulator); KUN44899.1 (Hypothetical protein); KUN44368.1 (GntR family transcriptional regulator); yesJ (GNAT family acetyltransferase); KUN43729.1 (Hypothetical protein); KUN43730.1 (Hypothetical protein); KUN42935.1 (Hypothetical protein); KUN42936.1 (Hypothetical protein); KUN42937.1 (Integrase); KUN43015.1 (Hypothetical protein); KUN43016.1 (Hypothetical protein); KUN43017.1 (Hypothetical protein); KUN42391.1 (Hypothetical protein)
Mostly uncharacterized, incl. Replication initiator protein, and Chromosome segregation: AQJ27_05975 (Uncharacterized protein); KUN48330.1 (Hypothetical protein); KUN48331.1 (Integrase); KUN48332.1 (DNA-binding protein); KUN48333.1 (Replication initiation protein); KUN48334.1 (Hypothetical protein); KUN48335.1 (SpdD-like protein); KUN48336.1 (Mobile element transfer); KUN48337.1 (SpdA protein); KUN48338.1 (Hypothetical protein); KUN48339.1 (Plasmid transfer protein); KUN48340.1 (Hypothetical protein); KUN46922.1 (Hypothetical protein); KUN46923.1 (GntR family transcriptional regulator); KUN46924.1 (Hypothetical protein); KUN46925.1 (Cell division protein FtsK); KUN46926.1 (Hypothetical protein); KUN46927.1 (Plasmid replication initiator protein); KUN46069.1 (FmdB family transcriptional regulator); KUN45641.1 (Integrase); KUN45642.1 (DNA-binding protein); KUN45643.1 (Replication initiation protein); KUN45644.1 (Hypothetical protein); KUN45645.1 (Hypothetical protein); KUN45646.1 (Hypothetical protein); KUN45647.1 (Hypothetical protein); KUN45648.1 (Mobile element transfer); KUN45649.1 (SpdA protein); KUN45650.1 (Hypothetical protein); KUN45651.1 (Hypothetical protein); KUN45652.1 (Plasmid transfer protein); KUN45653.1 (Hypothetical protein); KUN45654.1 (Antibiotic biosynthesis monooxygenase); KUN45655.1 (Transcriptional regulator); KUN44898.1 (GntR family transcriptional regulator); KUN44899.1 (Hypothetical protein); KUN44368.1 (GntR family transcriptional regulator); yesJ (GNAT family acetyltransferase)
Mixed, incl. Replication initiator protein, and Chromosome segregation: AQJ27_05975 (Uncharacterized protein); KUN48330.1 (Hypothetical protein); KUN48331.1 (Integrase); KUN48332.1 (DNA-binding protein); KUN48333.1 (Replication initiation protein); KUN48334.1 (Hypothetical protein); KUN48335.1 (SpdD-like protein); KUN48336.1 (Mobile element transfer); KUN48337.1 (SpdA protein); KUN48338.1 (Hypothetical protein); KUN48339.1 (Plasmid transfer protein); KUN48340.1 (Hypothetical protein); KUN46922.1 (Hypothetical protein); KUN46923.1 (GntR family transcriptional regulator); KUN46924.1 (Hypothetical protein); KUN46925.1 (Cell division protein FtsK); KUN46926.1 (Hypothetical protein); KUN46927.1 (Plasmid replication initiator protein); KUN46069.1 (FmdB family transcriptional regulator); KUN44898.1 (GntR family transcriptional regulator); KUN44899.1 (Hypothetical protein); KUN44368.1 (GntR family transcriptional regulator); yesJ (GNAT family acetyltransferase)
Mixed, incl. Mobile element transfer, and FtsK/SpoIIIE family: KUN48331.1 (Integrase); KUN48332.1 (DNA-binding protein); KUN48333.1 (Replication initiation protein); KUN48334.1 (Hypothetical protein); KUN48335.1 (SpdD-like protein); KUN48336.1 (Mobile element transfer); KUN48337.1 (SpdA protein); KUN48338.1 (Hypothetical protein); KUN48339.1 (Plasmid transfer protein); KUN48340.1 (Hypothetical protein)
Mixed, incl. Integrase, SAM-like, N-terminal, and Replication initiator protein: KUN48331.1 (Integrase); KUN48332.1 (DNA-binding protein); KUN48333.1 (Replication initiation protein); KUN48334.1 (Hypothetical protein); KUN48335.1 (SpdD-like protein)
Mixed, incl. Mobile element transfer, and FtsK/SpoIIIE family: KUN48336.1 (Mobile element transfer); KUN48337.1 (SpdA protein); KUN48338.1 (Hypothetical protein); KUN48339.1 (Plasmid transfer protein); KUN48340.1 (Hypothetical protein)
Mixed, incl. The UbiC transcription regulator-associated (UTRA) domain is a conserved ligand-binding domain that has a similar fold to PUBMED:12757941. It is believed to modulate activity of bacterial transcription factors in response to binding small molecules., and DUF218 domain: KUN46922.1 (Hypothetical protein); KUN46923.1 (GntR family transcriptional regulator); KUN46924.1 (Hypothetical protein); KUN46925.1 (Cell division protein FtsK); KUN46926.1 (Hypothetical protein); KUN46927.1 (Plasmid replication initiator protein); KUN44898.1 (GntR family transcriptional regulator); KUN44899.1 (Hypothetical protein); KUN44368.1 (GntR family transcriptional regulator); yesJ (GNAT family acetyltransferase)
Mixed, incl. Replication initiator protein, and FtsK domain: KUN46923.1 (GntR family transcriptional regulator); KUN46924.1 (Hypothetical protein); KUN46925.1 (Cell division protein FtsK); KUN46926.1 (Hypothetical protein); KUN46927.1 (Plasmid replication initiator protein)
Mostly uncharacterized, incl. Mobile element transfer, and FtsK/SpoIIIE family: KUN45641.1 (Integrase); KUN45642.1 (DNA-binding protein); KUN45643.1 (Replication initiation protein); KUN45644.1 (Hypothetical protein); KUN45645.1 (Hypothetical protein); KUN45646.1 (Hypothetical protein); KUN45647.1 (Hypothetical protein); KUN45648.1 (Mobile element transfer); KUN45649.1 (SpdA protein); KUN45650.1 (Hypothetical protein); KUN45651.1 (Hypothetical protein); KUN45652.1 (Plasmid transfer protein); KUN45653.1 (Hypothetical protein); KUN45654.1 (Antibiotic biosynthesis monooxygenase); KUN45655.1 (Transcriptional regulator)
Mixed, incl. FtsK/SpoIIIE family, and Protein of unknown function (DUF2637): KUN45649.1 (SpdA protein); KUN45650.1 (Hypothetical protein); KUN45651.1 (Hypothetical protein); KUN45652.1 (Plasmid transfer protein); KUN45653.1 (Hypothetical protein)
Mostly uncharacterized, incl. SnoaL-like domain, and Alkaloid catabolic process: KUN49625.1 (Cytochrome); KUN49224.1 (Ferredoxin); KUN43920.1 (acyl-CoA dehydrogenase); KUN43921.1 (acyl-CoA dehydrogenase); KUN44164.1 (Hypothetical protein); KUN43922.1 (Pyridoxamine 5-phosphate oxidase); KUN43926.1 (Hypothetical protein); KUN43927.1 (Hypothetical protein); KUN43928.1 (Amidohydrolase); AQJ27_27875 (CoA transferase); KUN43931.1 (Amidohydrolase)
Mixed, incl. Replication initiator protein, and SinI-like, DNA-binding domain: KUN45641.1 (Integrase); KUN45642.1 (DNA-binding protein); KUN45643.1 (Replication initiation protein); KUN45644.1 (Hypothetical protein); KUN45645.1 (Hypothetical protein)
Mixed, incl. Protein of unknown function DUF5999, and Integrase, catalytic domain: KUN47530.1 (Protein kinase); KUN47531.1 (Hypothetical protein); KUN47532.1 (Hypothetical protein); KUN47533.1 (Aminoglycoside phosphotransferase); KUN47534.1 (zf-TFIIB domain containing protein); KUN46443.1 (Hypothetical protein); KUN46444.1 (Replication initiation protein); KUN46566.1 (Excisionase); KUN46445.1 (Integrase); KUN46504.1 (ArsR family transcriptional regulator); KUN46572.1 (MFS transporter); KUN45507.1 (Hypothetical protein); KUN43729.1 (Hypothetical protein); KUN43730.1 (Hypothetical protein); KUN42935.1 (Hypothetical protein); KUN42936.1 (Hypothetical protein); KUN42937.1 (Integrase); KUN42391.1 (Hypothetical protein)
Mixed, incl. Alkaloid catabolic process, and 2-amino-3-carboxymuconate-6-semialdehyde decarboxylase: KUN43926.1 (Hypothetical protein); KUN43927.1 (Hypothetical protein); KUN43928.1 (Amidohydrolase); AQJ27_27875 (CoA transferase); KUN43931.1 (Amidohydrolase)
